RNA processing > RNA homeostasis > NMD Nonsense-Mediated Decay > eRF1-eRF3 aberrant mRNA detection complex > GTPase component eRF3
Lotus japonicus, MapMan bin assignment (MapMan store resource 543)

Identifier: 16.4.6.1.2
Parent bin: RNA processing > RNA homeostasis > NMD Nonsense-Mediated Decay > eRF1-eRF3 aberrant mRNA detection complex

Genes assigned to this bin (1):
- lotjagi4g1v0461900
